# F511_01221 targets (part 2 of 2)

Organism: Dorcoceras hygrometricum
Source: PlantRegMap
Method: promoter scan with the factor's binding motif, no further support

Genes with the motif in their promoter, continued:
F511_19270, F511_01252, F511_09402, F511_05572, F511_29188, F511_46541, F511_43964, F511_27775, F511_07970, F511_04678, F511_33354, F511_37254, F511_02052, F511_20170, F511_02658, F511_23356, F511_47046, F511_45233, F511_25206, F511_03795, F511_09299, F511_00650, F511_08119, F511_47301, F511_11308,
F511_47090, F511_08101, F511_40347, F511_05298, F511_22715, F511_24175, F511_45708, F511_29467, F511_12761, F511_09652, F511_15574, F511_46373, F511_23010, F511_45937, F511_04764, F511_05606, F511_46953, F511_44401, F511_06310, F511_41839, F511_08034, F511_03565, F511_34783, F511_42945, F511_38391,
F511_46925, F511_37923, F511_38402, F511_00148, F511_09362, F511_08582, F511_39403, F511_34726, F511_03053, F511_28610, F511_25246, F511_26087, F511_29255, F511_11429, F511_32582, F511_07312, F511_33829, F511_25201, F511_46658, F511_46620, F511_23047, F511_23786, F511_07495, F511_45560, F511_01535,
F511_45203, F511_46939, F511_39341, F511_27801, F511_38283, F511_45989, F511_46809, F511_20380, F511_24253, F511_43545, F511_25190, F511_15828, F511_44528, F511_33879, F511_37031, F511_42666, F511_23340, F511_09546, F511_00821, F511_45784, F511_16222, F511_43363, F511_40298, F511_22984, F511_11223,
F511_35270, F511_25204, F511_28035, F511_23913, F511_33014, F511_12932, F511_27734, F511_32072, F511_03613, F511_45565, F511_46375, F511_27978, F511_12288, F511_41589, F511_08259, F511_03119, F511_18247, F511_02249, F511_08081, F511_09360, F511_09236, F511_45303, F511_46057, F511_21139, F511_44419,
F511_44059, F511_22051, F511_46265, F511_46399, F511_01230, F511_08047, F511_44235, F511_45557, F511_26867, F511_28638, F511_41876, F511_01074, F511_08301, F511_09453, F511_08712, F511_06179, F511_03120, F511_01729, F511_26482, F511_33269, F511_27884, F511_08053, F511_26210, F511_36436, F511_10301,
F511_46234, F511_14892, F511_31682, F511_43437, F511_08502, F511_02380, F511_19690, F511_29959, F511_14641, F511_33963, F511_15568, F511_11644, F511_28828, F511_40721, F511_21285, F511_06560, F511_38801, F511_18183, F511_46255, F511_08544, F511_24284, F511_15564, F511_06284, F511_44781, F511_02014,
F511_07291, F511_22076, F511_25208, F511_18392, F511_45793, F511_13833, F511_29386, F511_46125, F511_16546, F511_14372, F511_01663, F511_45971, F511_23559, F511_47017, F511_42343, F511_04775, F511_19296, F511_21979, F511_46862, F511_32214, F511_04374, F511_20475, F511_45063, F511_18213, F511_04343,
F511_12043, F511_38563, F511_04495, F511_20997, F511_08095, F511_36146, F511_32419, F511_28317, F511_15561, F511_29752, F511_03546, F511_27779, F511_47409, F511_34917, F511_45879, F511_15408, F511_15567, F511_45997, F511_05787, F511_28570, F511_47653, F511_12364, F511_23984, F511_04446, F511_05474,
F511_19194, F511_17613, F511_13588, F511_21638, F511_00424, F511_08127, F511_46299, F511_02371, F511_47595, F511_45085, F511_39492, F511_27009, F511_45462, F511_35723, F511_44582, F511_08110, F511_47664, F511_00813, F511_11079, F511_11702, F511_32844, F511_02361, F511_26645, F511_45311, F511_46526,
F511_05362, F511_19475, F511_32249, F511_24283, F511_08106, F511_46346, F511_44388, F511_04288, F511_44356, F511_46145, F511_15570, F511_17464, F511_30854, F511_40211, F511_47640, F511_12274, F511_25710, F511_09594, F511_27498, F511_16442, F511_29954, F511_03217, F511_46746, F511_27149, F511_11590,
F511_24159, F511_46678, F511_37866, F511_36598, F511_41415, F511_29960, F511_46501, F511_46603, F511_44260, F511_14991, F511_45694, F511_13087, F511_06636, F511_15573, F511_05403, F511_14971, F511_47450, F511_10561, F511_30764, F511_36521, F511_33481, F511_33294, F511_08282, F511_45365, F511_32097,
F511_11305, F511_45191, F511_41674, F511_45446, F511_31777, F511_12688, F511_11313, F511_20905, F511_45105, F511_14580, F511_17117, F511_18436, F511_19235, F511_30646, F511_37167, F511_46638, F511_22040, F511_44798, F511_37155, F511_23079, F511_29085, F511_45644, F511_08520, F511_30541, F511_08399,
F511_20966, F511_34577, F511_45425, F511_03032, F511_19346, F511_38828, F511_24550, F511_12823, F511_12332, F511_01906, F511_05844, F511_15577, F511_10257, F511_01325, F511_45726, F511_21446, F511_12166, F511_27320, F511_20695, F511_24285, F511_08079, F511_44660, F511_19379, F511_14030, F511_45594,
F511_39680, F511_08088, F511_22756, F511_17395, F511_29522, F511_46555, F511_01927, F511_32827, F511_24278, F511_19520, F511_12011, F511_38356, F511_07299, F511_38718, F511_47312, F511_15117, F511_34063, F511_08029, F511_39009, F511_36000, F511_22413, F511_35889, F511_02416, F511_36221, F511_36704,
F511_05680, F511_08887, F511_46606, F511_10058, F511_27504, F511_11765, F511_28639, F511_17865, F511_14458, F511_41905, F511_24200, F511_27948, F511_28758, F511_45197, F511_38157, F511_40905, F511_09392, F511_23069, F511_19133, F511_46461, F511_19736, F511_31949, F511_26281, F511_15563, F511_10463,
F511_06073, F511_31015, F511_42108, F511_00107, F511_22352, F511_36230, F511_38035, F511_23902, F511_17045, F511_16415, F511_25196, F511_34103, F511_45334, F511_16714, F511_26725, F511_09445, F511_25210, F511_36324, F511_11749, F511_45688, F511_06407, F511_04284, F511_08001, F511_11769, F511_46866,
F511_45692, F511_46857, F511_34810, F511_47499, F511_01860, F511_16200, F511_47026, F511_10152, F511_33650, F511_08111, F511_30830, F511_45712, F511_43581, F511_02383, F511_17750, F511_08829, F511_42319, F511_36519, F511_15253, F511_09389, F511_46881, F511_02355, F511_20864, F511_04313, F511_39260,
F511_46117, F511_01455, F511_23494, F511_25097, F511_40582, F511_38243, F511_14081, F511_24123, F511_23534, F511_14751, F511_46969, F511_09368, F511_04834, F511_09459, F511_29195, F511_02032, F511_19295, F511_08531, F511_15548, F511_03343, F511_07956, F511_15559, F511_28168, F511_38716, F511_28334,
F511_47448, F511_17442, F511_32519, F511_25128, F511_45731, F511_10357, F511_13418, F511_17839, F511_01055, F511_09460, F511_22619, F511_03337, F511_43846, F511_29735, F511_15695, F511_41140, F511_46085, F511_39393, F511_44129, F511_33824, F511_44265, F511_47043, F511_34097, F511_18295, F511_15784,
F511_00516, F511_18013, F511_13154, F511_08491, F511_10552, F511_37805, F511_06580, F511_08254, F511_31629, F511_07416, F511_28270, F511_12770, F511_21947, F511_44465, F511_43231, F511_12047, F511_39872, F511_02344, F511_19244, F511_33125, F511_46642, F511_46133, F511_02391, F511_44170, F511_46195,
F511_15556, F511_07169, F511_34974, F511_24923, F511_43324, F511_01693, F511_29285, F511_08524, F511_46837, F511_07210, F511_17851, F511_43976, F511_28049, F511_47221, F511_24067, F511_38521, F511_15546, F511_02409, F511_36071, F511_10504, F511_45591, F511_18693, F511_02289, F511_09372, F511_02400,
F511_08504, F511_27321, F511_47155, F511_07993, F511_21179, F511_19400, F511_46934, F511_02399, F511_45873, F511_19583, F511_31282, F511_12409, F511_43718, F511_27260, F511_43142, F511_47261, F511_37408, F511_43815, F511_35635, F511_10955, F511_41950, F511_04328, F511_00199, F511_43696, F511_04290,
F511_47472, F511_31619, F511_28286, F511_16528, F511_46258, F511_27311, F511_04478, F511_46284, F511_08891, F511_22765, F511_02408, F511_23688, F511_04336, F511_43380, F511_15145, F511_33875, F511_20608, F511_46861, F511_02402, F511_26553, F511_37380, F511_40471, F511_41283, F511_24275, F511_27552,
F511_18272, F511_35436, F511_22345, F511_31718, F511_19597, F511_13589, F511_45888, F511_45916, F511_22930, F511_36522, F511_46933, F511_12647, F511_44694, F511_33427, F511_16212, F511_26257, F511_10634, F511_47357, F511_02405, F511_21135, F511_41000, F511_47222, F511_47307, F511_46481, F511_35734,
F511_34737, F511_40428, F511_17487, F511_33288, F511_30440, F511_08166, F511_37027, F511_02389, F511_08121, F511_37773, F511_02425, F511_37885, F511_38618, F511_30648, F511_45094, F511_33574, F511_46949, F511_28861, F511_45700, F511_23476, F511_31479, F511_44699, F511_44417, F511_47025, F511_45921,
F511_09404, F511_24276, F511_34094, F511_08510, F511_09806, F511_30558, F511_01195, F511_31113, F511_39639, F511_36096, F511_09450, F511_04315, F511_11707, F511_31325, F511_47152, F511_30556, F511_06540, F511_31532, F511_28640, F511_42662, F511_21157, F511_09090, F511_27338, F511_04299, F511_02791,
F511_24333, F511_46364, F511_47505, F511_02420, F511_09363, F511_22354, F511_03707, F511_02809, F511_15058, F511_31905, F511_46338, F511_43240, F511_18293, F511_15843, F511_20994, F511_44650, F511_19258, F511_26937, F511_45218, F511_30428, F511_29980, F511_08078, F511_22954, F511_46230, F511_08496,
F511_09393, F511_22257, F511_25158, F511_45818, F511_33686, F511_34786, F511_45168, F511_43215, F511_03111, F511_09409, F511_22264, F511_46631, F511_03864, F511_28806, F511_00513, F511_02166, F511_16756, F511_02404, F511_40948, F511_15054, F511_43607, F511_03763, F511_07326, F511_43538, F511_22436,
F511_47137, F511_19369, F511_43925, F511_01163, F511_18350, F511_46231, F511_20175, F511_29957, F511_12900, F511_07068, F511_27726, F511_46662, F511_31505, F511_18707, F511_40906, F511_45468, F511_43742, F511_35016, F511_45384, F511_47665, F511_25055, F511_05531, F511_12416, F511_46803, F511_45884,
F511_02372, F511_21054, F511_45189, F511_10254, F511_41911, F511_02652, F511_09849, F511_45907, F511_17537, F511_02991, F511_38309, F511_46700, F511_25203, F511_02002, F511_46105, F511_33241, F511_28603, F511_37212, F511_09183, F511_47716, F511_03630, F511_07661, F511_18950, F511_10661, F511_05246,
F511_38873, F511_40777, F511_16706, F511_01686, F511_20817, F511_29965, F511_01066, F511_45297, F511_34051, F511_20518, F511_43025, F511_16206, F511_31850, F511_33438, F511_22960, F511_36959, F511_12267, F511_11126, F511_45140, F511_13516, F511_02349, F511_36077, F511_24376, F511_15547, F511_31648,
F511_16821, F511_35618, F511_14787, F511_25242, F511_26137, F511_45532, F511_45660, F511_25200, F511_00552, F511_27595, F511_46371, F511_47132, F511_32233, F511_46690, F511_18036, F511_32604, F511_43304, F511_01049, F511_47423, F511_47242, F511_46771, F511_02384, F511_31049, F511_02345, F511_21548,
F511_21684, F511_20191, F511_45207, F511_45566, F511_46540, F511_04295, F511_19193, F511_09403, F511_05745, F511_35781, F511_43258, F511_43436, F511_06582, F511_02397, F511_27549, F511_14640, F511_11063, F511_47099, F511_08055, F511_08089, F511_36756, F511_23343, F511_02418, F511_23971, F511_43451,
F511_02288, F511_38703, F511_47361, F511_20097, F511_03028, F511_00312, F511_16823, F511_03547, F511_39333, F511_35989, F511_08602, F511_41325, F511_04294, F511_11733, F511_09376, F511_41095, F511_28862, F511_12735, F511_21567, F511_19310, F511_46354, F511_46433, F511_00149, F511_08043, F511_46339,
F511_16223, F511_33678, F511_13983, F511_26971, F511_13619, F511_13783, F511_13608, F511_43895, F511_26242, F511_04723, F511_02410, F511_29956, F511_00649, F511_02414, F511_02363, F511_29497, F511_18499, F511_12653, F511_40315, F511_11714, F511_14411, F511_46147, F511_19581, F511_27840, F511_45640,
F511_03054, F511_24916, F511_17451, F511_47042, F511_45792, F511_44727, F511_41451, F511_46617, F511_04133, F511_08085, F511_46084, F511_34997, F511_27128, F511_17247, F511_08528, F511_34198, F511_00351, F511_09374, F511_45841, F511_17220, F511_05737, F511_46150, F511_03258, F511_46024, F511_41499,
F511_32992, F511_31335, F511_47051, F511_43791, F511_47406, F511_42911, F511_30485, F511_27394, F511_37329, F511_18548, F511_45456, F511_19574, F511_18550, F511_26676, F511_45400, F511_47267, F511_29230, F511_39938, F511_09380, F511_47031, F511_45892, F511_17650, F511_13955, F511_26108, F511_26492,
F511_08056, F511_30224, F511_16165, F511_33024, F511_18365, F511_46131, F511_29646, F511_45493, F511_27684, F511_25199, F511_20654, F511_38834, F511_09583, F511_30047, F511_45528, F511_47443, F511_18376, F511_47095, F511_30286, F511_09385, F511_23976, F511_36663, F511_09140, F511_05852, F511_03664,
F511_32047, F511_04312, F511_05303, F511_26509, F511_10941, F511_41798, F511_47329, F511_04610, F511_30017, F511_32099, F511_41941, F511_41161, F511_43319, F511_31356, F511_45763, F511_11643, F511_08027, F511_28709, F511_36249, F511_26491, F511_01620, F511_38063, F511_46002, F511_22550, F511_32290,
F511_12097, F511_37398, F511_09793, F511_17758, F511_08109, F511_47104, F511_08511, F511_06991, F511_46304, F511_14585, F511_01730, F511_26649, F511_16934, F511_33213, F511_27988, F511_47028, F511_45573, F511_25680, F511_24856, F511_43739, F511_20535, F511_45623, F511_04293, F511_08513, F511_22111,
F511_08521, F511_15550, F511_31274, F511_19599, F511_41241, F511_22428, F511_45179, F511_08031, F511_04314, F511_40866, F511_22423, F511_08051, F511_34062, F511_10089, F511_44187, F511_27202, F511_04462, F511_03253, F511_16224, F511_11367, F511_34496, F511_46443, F511_07666, F511_34739, F511_12208,
F511_47080, F511_08522, F511_14507, F511_01913, F511_45176, F511_09272, F511_36935, F511_40083, F511_46805, F511_42785, F511_39437, F511_44649, F511_09373, F511_19493, F511_07046, F511_02506, F511_46612, F511_21496, F511_31984, F511_47078, F511_38457, F511_39890, F511_44043, F511_12198, F511_34931,
F511_24394, F511_09390, F511_31839, F511_47343, F511_11959, F511_14356, F511_29334, F511_31058, F511_07056, F511_47302, F511_32197, F511_44631, F511_40890, F511_11075, F511_11210, F511_39934, F511_15747, F511_02844, F511_11653, F511_44434, F511_19918, F511_22451, F511_26663, F511_16221, F511_04303,
F511_22419, F511_04301, F511_33561, F511_18937, F511_13095, F511_30950, F511_22837, F511_22391, F511_25291, F511_05428, F511_26107, F511_47108, F511_46802, F511_02636, F511_17100, F511_34661, F511_45347, F511_44561, F511_40059, F511_46721, F511_24825, F511_46003, F511_28563, F511_23385, F511_45953,
F511_18386, F511_02213, F511_17500, F511_38104, F511_35210, F511_23989, F511_45227, F511_33264, F511_24735, F511_19965, F511_44194, F511_44421, F511_17321, F511_13846, F511_28150, F511_24822, F511_37877, F511_19576, F511_47092, F511_04111, F511_33421, F511_00585, F511_32483, F511_36265, F511_08898,
F511_20610, F511_12656, F511_13017, F511_02395, F511_31645, F511_47079, F511_13882, F511_08529, F511_06155, F511_42847, F511_33564, F511_41171, F511_02376, F511_23792, F511_30480, F511_09369, F511_40724, F511_00434, F511_10774, F511_00942, F511_30131, F511_38586, F511_45171, F511_01087, F511_39641,
F511_12635, F511_02362, F511_04324, F511_11281, F511_02047, F511_33845, F511_02366, F511_46415, F511_16227, F511_34479, F511_12753, F511_08028, F511_25212, F511_35028, F511_04307, F511_43192, F511_46916, F511_34338, F511_10358, F511_20086, F511_19800, F511_08076, F511_29681, F511_28042, F511_23458,
F511_37751, F511_30057, F511_13403, F511_44644, F511_47055, F511_29924, F511_36134, F511_40129, F511_29951, F511_18498, F511_46796, F511_45615, F511_47089, F511_20462, F511_08107, F511_47597, F511_08539, F511_13773, F511_45838, F511_03264, F511_25194, F511_46579, F511_41627, F511_09394, F511_35222,
F511_42133, F511_21643, F511_47426, F511_25395, F511_01126, F511_03682, F511_45800, F511_44634, F511_31397, F511_18109, F511_36754, F511_23801, F511_44445, F511_12611, F511_09388, F511_43209, F511_04311, F511_47318, F511_07928, F511_33606, F511_03275, F511_04316, F511_16108, F511_47713, F511_37122,
F511_06158, F511_47688, F511_21886, F511_35845, F511_30600, F511_04143, F511_40686, F511_46987, F511_36449, F511_40239, F511_29958, F511_09395, F511_30273, F511_02575, F511_28050, F511_35831, F511_26357, F511_40576, F511_28565, F511_04334, F511_02424, F511_46012, F511_33162, F511_41075, F511_09400,
F511_35590, F511_29430, F511_10148, F511_02350, F511_10429, F511_01347, F511_47175, F511_28968, F511_15779, F511_01209, F511_33317, F511_09365, F511_45979, F511_26362, F511_12305, F511_30073, F511_09398, F511_08099, F511_19395, F511_25823
